L-methionine biosynthesis via salvage pathway in Parastagonospora nodorum SN15

Class: Amino-acid biosynthesis. Proteins placed by automatic annotation (unreviewed entries).

Sub-pathway: S-methyl-5-thio-alpha-D-ribose 1-phosphate from S-methyl-5'-thioadenosine (phosphorylase route)
Step 1 of 1: S-methyl-5'-thioadenosine phosphorylase (EC 2.4.2.28). Genes: JI435_123680 (A0A7U2IC69)
  S-methyl-5'-thioadenosine + phosphate = 5-(methylsulfanyl)-alpha-D-ribose 1-phosphate + adenine [RHEA:11852]

Sub-pathway: L-methionine from S-methyl-5-thio-alpha-D-ribose 1-phosphate
Step 1 of 6: S-methyl-5-thioribose-1-phosphate isomerase (EC 5.3.1.23). Genes: MRI1 (JI435_036610, A0A7U2HWY6)
  5-(methylsulfanyl)-alpha-D-ribose 1-phosphate = 5-(methylsulfanyl)-D-ribulose 1-phosphate [RHEA:19989]
Step 2 of 6: methylthioribulose 1-phosphate dehydratase (EC 4.2.1.109). Genes: MDE1 (JI435_045280, A0A7U2F524)
  5-(methylsulfanyl)-D-ribulose 1-phosphate = 5-methylsulfanyl-2,3-dioxopentyl phosphate + H2O [RHEA:15549]
Step 5 of 6: acireductone dioxygenase (Fe(2+)-requiring) (EC 1.13.11.54); acireductone dioxygenase (Ni(2+)-requiring) (EC 1.13.11.53). Genes: ADI1 (JI435_092230, A0A7U2I3R5)
  1,2-dihydroxy-5-(methylsulfanyl)pent-1-en-3-one + O2 = 4-methylsulfanyl-2-oxobutanoate + formate + 2 H(+) [RHEA:24504]
  1,2-dihydroxy-5-(methylsulfanyl)pent-1-en-3-one + O2 = 3-(methylsulfanyl)propanoate + CO + formate + 2 H(+) [RHEA:14161]
